# Ribosome - Acinetobacter zhairuonensis
KEGG pathway azu03010
Organism: Acinetobacter zhairuonensis (Prokaryotes > Bacteria > other Gammaproteobacteria > Acinetobacter)
The steps and any description are KEGG's general ones. This genome's genes are matched to them by orthology.
Only part of this genome's gene assignments is listed here.
Class: Genetic Information Processing > Translation

Genes
* rplJ (ACJQW4_03905): large subunit ribosomal protein L10 [K02864]
* rplK (ACJQW4_03915): large subunit ribosomal protein L11 [K02867]
* rplN (ACJQW4_06990): large subunit ribosomal protein L14 [K02874]
* rplO (ACJQW4_07035): large subunit ribosomal protein L15 [K02876]
* rplP (ACJQW4_06975): large subunit ribosomal protein L16 [K02878]
* rplR (ACJQW4_07020): large subunit ribosomal protein L18 [K02881]
* rplT (ACJQW4_08165): large subunit ribosomal protein L20 [K02887]
* rplU (ACJQW4_01105): large subunit ribosomal protein L21 [K02888]
* rplW (ACJQW4_06950): large subunit ribosomal protein L23 [K02892]
* rplX (ACJQW4_06995): large subunit ribosomal protein L24 [K02895]
* rplY (ACJQW4_00965): large subunit ribosomal protein L25 [K02897]
* rpmB (ACJQW4_02940): large subunit ribosomal protein L28 [K02902]
* rpmC (ACJQW4_06980): large subunit ribosomal protein L29 [K02904]
* rplC (ACJQW4_06940): large subunit ribosomal protein L3 [K02906]
* rpmD (ACJQW4_07030): large subunit ribosomal protein L30 [K02907]
* rpmG (ACJQW4_02945): large subunit ribosomal protein L33 [K02913]
* rpmH (ACJQW4_05275): 50S ribosomal protein L34 [K02914]
* rpmJ (ACJQW4_07045): large subunit ribosomal protein L36 [K02919]
* rplE (ACJQW4_07000): large subunit ribosomal protein L5 [K02931]
* rplI (ACJQW4_12305): large subunit ribosomal protein L9 [K02939]
* rpsA (ACJQW4_15250): small subunit ribosomal protein S1 [K02945]
* rpsL (ACJQW4_08525): small subunit ribosomal protein S12 [K02950]
* rpsN (ACJQW4_07005): small subunit ribosomal protein S14 [K02954]
* rpsQ (ACJQW4_06985): small subunit ribosomal protein S17 [K02961]
* rpsR (ACJQW4_12310): small subunit ribosomal protein S18 [K02963]
* rpsS (ACJQW4_06960): small subunit ribosomal protein S19 [K02965]
* rpsB (ACJQW4_16860): small subunit ribosomal protein S2 [K02967]
* rpsU (ACJQW4_15575): small subunit ribosomal protein S21 [K02970]
* rpsD (ACJQW4_07060): small subunit ribosomal protein S4 [K02986]
* rpsE (ACJQW4_07025): small subunit ribosomal protein S5 [K02988]
* rpsF (ACJQW4_12315): small subunit ribosomal protein S6 [K02990]
* rpsG (ACJQW4_08530): small subunit ribosomal protein S7 [K02992]
* rpsH (ACJQW4_07010): small subunit ribosomal protein S8 [K02994]
* rpsI (ACJQW4_02320): small subunit ribosomal protein S9 [K02996]
